A KEGG organism pathway
Organism: Methanothrix soehngenii (Prokaryotes > Archaea > Methanobacteriota > Methanothrix)
The steps and any description are KEGG's general ones. This genome's genes are matched to them by orthology.

## Reactions
  D-Mannose 6-phosphate <=> D-Mannose 1-phosphate (R01818, EC 5.4.2.8). Catalysed by phosphomannomutase / phosphoglucomutase: MCON_0725.
  D-Fructose 1,6-bisphosphate => D-Fructose 6-phosphate. D-Fructose 1,6-bisphosphate + H2O <=> D-Fructose 6-phosphate + Orthophosphate (R00762, EC 3.1.3.11). Catalysed by fructose 1,6-bisphosphate aldolase/phosphatase: MCON_2528; fructose-1,6-bisphosphatase I: fbp (MCON_2525).
  D-Fructose 1,6-bisphosphate <=> D-Glyceraldehyde 3-phosphate. D-Fructose 1,6-bisphosphate <=> Glycerone phosphate + D-Glyceraldehyde 3-phosphate (R01068, EC 4.1.2.13). Catalysed by fructose 1,6-bisphosphate aldolase/phosphatase: MCON_2528; fructose-bisphosphate aldolase, class II: MCON_2526; fructose-bisphosphate aldolase, class I: MCON_3232; fructose-bisphosphate aldolase / 2-amino-3,7-dideoxy-D-threo-hept-6-ulosonate synthase: MCON_1478, MCON_3321.
  D-Glyceraldehyde 3-phosphate <=> Glycerone phosphate (R01015, EC 5.3.1.1). Catalysed by triosephosphate isomerase (TIM): tpiA (MCON_3293).
  D-Fructose 1-phosphate <=> Glycerone phosphate + D-Glyceraldehyde (R02568, EC 4.1.2.13). Catalysed by fructose 1,6-bisphosphate aldolase/phosphatase: MCON_2528; fructose-bisphosphate aldolase, class II: MCON_2526; fructose-bisphosphate aldolase, class I: MCON_3232; fructose-bisphosphate aldolase / 2-amino-3,7-dideoxy-D-threo-hept-6-ulosonate synthase: MCON_1478, MCON_3321.
  D-Sorbitol <=> D-Fructose. D-Sorbitol + NAD+ <=> D-Fructose + NADH + H+ (R00875, EC 1.1.1.14). Catalysed by L-iditol 2-dehydrogenase: MCON_0566.
  L-Fuculose 1-phosphate => (S)-Lactaldehyde + Glycerone phosphate. L-Fuculose 1-phosphate <=> Glycerone phosphate + (S)-Lactaldehyde (R02262, EC 4.1.2.17). Catalysed by L-fuculose-phosphate aldolase: MCON_1374.

## Compounds on the reference map, across all species
D-Fructose 6-phosphate; D-Fructose; GDP-mannose; Glycerone phosphate; D-Glyceraldehyde 3-phosphate; D-Mannose; (S)-Lactate; L-Sorbose; alpha-D-Glucose; D-Mannose 6-phosphate; GDP-L-fucose; D-Fructose 1,6-bisphosphate; Mannitol; (S)-Lactaldehyde; Mannan; L-Rhamnose; D-Glyceraldehyde; D-Mannose 1-phosphate; D-Mannitol 1-phosphate; beta-D-Fructose 2,6-bisphosphate; D-Sorbitol; L-Rhamnulose; GDP-D-mannuronate; L-Fucose; D-Fructose 1-phosphate; Sorbitol 6-phosphate; L-Fuculose 1-phosphate; L-Rhamnulose 1-phosphate; GDP-4-dehydro-6-deoxy-D-mannose; Fructan; D-Allose; L-Fuconate; L-Fuculose; (Alginate)n; L-Rhamnonate; L-Rhamnofuranose; 1,4-beta-D-Mannan; Sorbose 1-phosphate; D-Allose 6-phosphate; GDP-6-deoxy-D-talose; L-Fucose 1-phosphate; L-Rhamnono-1,4-lactone; GDP-6-deoxy-D-mannose; beta-D-Fructose 2-phosphate; 2-Dehydro-3-deoxy-L-fuconate; 2-Dehydro-3-deoxy-L-rhamnonate; (beta-D-Mannuronate)n; Oligouronide with 4-deoxy-alpha-L-erythro-hex-4-enopyranuronosyl group; ADP-mannose; 2-(alpha-D-Mannosyl)-3-phosphoglycerate; 2-O-(alpha-D-Mannosyl)-D-glycerate; L-Fucono-1,5-lactone; D-Allulose 6-phosphate; 2,4-Diketo-3-deoxy-L-fuconate; beta-L-Fucopyranose

This pathway is Fructose and mannose metabolism - Methanothrix soehngenii.
KEGG pathway mcj00051
Class: Metabolism > Carbohydrate metabolism

## Related pathways
  Glycolysis / Gluconeogenesis; Galactose metabolism; Amino sugar and nucleotide sugar metabolism; Pyruvate metabolism
